Isopentenyl diphosphate biosynthesis via DXP pathway in Aneurinibacillus aneurinilyticus ATCC 12856

Class: Isoprenoid biosynthesis. Proteins placed by automatic annotation (unreviewed entries).

Sub-pathway: isopentenyl diphosphate from 1-deoxy-D-xylulose 5-phosphate
Step 1 of 6: 1-deoxy-D-xylulose-5-phosphate reductoisomerase (EC 1.1.1.267). Genes: dxr (HMPREF0083_02761, U1YEP5)
  2-C-methyl-D-erythritol 4-phosphate + NADP(+) = 1-deoxy-D-xylulose 5-phosphate + NADPH + H(+) [RHEA:13717]
Step 2 of 6: 2-C-methyl-D-erythritol 4-phosphate cytidylyltransferase (EC 2.7.7.60). Genes: ispD (HMPREF0083_00897, U1WQV5)
  2-C-methyl-D-erythritol 4-phosphate + CTP + H(+) = 4-CDP-2-C-methyl-D-erythritol + diphosphate [RHEA:13429]
Step 3 of 6: 4-(cytidine 5'-diphospho)-2-C-methyl-D-erythritol kinase (EC 2.7.1.148). Genes: ispE (HMPREF0083_03163, U1YDE3)
  4-CDP-2-C-methyl-D-erythritol + ATP = 4-CDP-2-C-methyl-D-erythritol 2-phosphate + ADP + H(+) [RHEA:18437]
Step 4 of 6: 2-C-methyl-D-erythritol 2,4-cyclodiphosphate synthase (EC 4.6.1.12). Genes: ispF (HMPREF0083_00898, U1X7P0)
  4-CDP-2-C-methyl-D-erythritol 2-phosphate = 2-C-methyl-D-erythritol 2,4-cyclic diphosphate + CMP [RHEA:23864]
Step 5 of 6: (E)-4-hydroxy-3-methylbut-2-enyl-diphosphate synthase (flavodoxin) (EC 1.17.7.3). Genes: ispG (HMPREF0083_02955, U1Y9Y6)
  (2E)-4-hydroxy-3-methylbut-2-enyl diphosphate + oxidized [flavodoxin] + H2O + 2 H(+) = 2-C-methyl-D-erythritol 2,4-cyclic diphosphate + reduced [flavodoxin] [RHEA:43604]
Step 6 of 6: 4-hydroxy-3-methylbut-2-enyl diphosphate reductase (EC 1.17.7.4). Genes: ispH (HMPREF0083_04231, U1YA56)
  isopentenyl diphosphate + 2 oxidized [2Fe-2S]-[ferredoxin] + H2O = (2E)-4-hydroxy-3-methylbut-2-enyl diphosphate + 2 reduced [2Fe-2S]-[ferredoxin] + 2 H(+) [RHEA:24488]
  dimethylallyl diphosphate + 2 oxidized [2Fe-2S]-[ferredoxin] + H2O = (2E)-4-hydroxy-3-methylbut-2-enyl diphosphate + 2 reduced [2Fe-2S]-[ferredoxin] + 2 H(+) [RHEA:24825]
